MapMan bin: RNA biosynthesis > RNA polymerase I-dependent transcription > transcription initiation factor (BRP1)
Species: Hordeum vulgare
Database: MapMan bin assignment (PLAZA 5.0)
Identifier: 15.2.2
Parent bin: RNA biosynthesis > RNA polymerase I-dependent transcription

Genes assigned to this bin (1):
- Horvu_MOREX_4H01G406800
